Organism: Physcomitrium patens
Source: MapMan bin assignment (MapMan store resource 542)

U2-type-intron-specific major spliceosome (117):
pp3c13_17970v3.1, pp3c4_20180v3.1, pp3c12_13810v3.1, pp3c7_10880v3.1, pp3c22_5760v3.1, pp3c27_6340v3.1, pp3c2_10270v3.1, pp3c4_14270v3.1, pp3c15_25080v3.1, pp3c12_7700v3.1, pp3c1_22040v3.1, pp3c16_8650v3.1, pp3c24_11640v3.1, pp3c5_21100v3.1, pp3c15_8160v3.1, pp3c11_24710v3.1, pp3c4_170v3.1, pp3c3_24850v3.1, pp3c15_9680v3.1, pp3c4_9640v3.1, pp3c1_24700v3.1, pp3c13_1340v3.1, pp3c9_11970v3.1, pp3c11_14450v3.1, pp3c8_4480v3.1,
pp3c1_23160v3.1, pp3c4_2800v3.1, pp3c17_13490v3.1, pp3c3_24900v3.1, pp3c10_22940v3.1, pp3c13_22270v3.1, pp3c2_28450v3.1, pp3c16_19090v3.1, pp3c16_15410v3.1, pp3c14_15210v3.1, pp3c19_9950v3.1, pp3c6_9210v3.1, pp3c14_168v3.1, pp3c14_10510v3.1, pp3c4_5190v3.1, pp3c2_18610v3.1, pp3c18_11660v3.1, pp3c12_26180v3.1, pp3c1_36020v3.1, pp3c1_15740v3.1, pp3c6_23270v3.1, pp3c12_11240v3.1, pp3c25_5610v3.1, pp3c27_7380v3.1, pp3c8_17590v3.1,
pp3c12_17630v3.1, pp3c2_2850v3.1, pp3c5_5760v3.1, pp3c7_6390v3.1, pp3c25_5550v3.1, pp3c1_37110v3.1, pp3c5_26190v3.1, pp3c10_9710v3.1, pp3c20_1630v3.1, pp3c24_20910v3.1, pp3c10_3580v3.1, pp3c14_11180v3.1, pp3c23_20060v3.1, pp3c3_24910v3.1, pp3c18_21880v3.1, pp3c1_35400v3.1, pp3c7_10890v3.1, pp3c3_26020v3.1, pp3c8_21390v3.1, pp3c11_26490v3.1, pp3c10_13070v3.1, pp3c21_9740v3.1, pp3c24_80v3.1, pp3c5_21480v3.1, pp3c24_12260v3.1,
pp3c6_29320v3.1, pp3c2_14560v3.1, pp3c25_1230v3.1, pp3c17_14650v3.1, pp3c22_21780v3.1, pp3c10_17640v3.1, pp3c8_25090v3.1, pp3c14_160v3.1, pp3c6_28640v3.1, pp3c9_13030v3.1, pp3c17_18050v3.1, pp3c17_6070v3.1, pp3c18_21790v3.1, pp3c14_26820v3.1, pp3c16_14910v3.1, pp3c16_16800v3.1, pp3c25_3310v3.1, pp3c5_3050v3.1, pp3c14_9240v3.1, pp3c5_26940v3.1, pp3c10_3582v3.1, pp3c5_16280v3.1, pp3c23_15260v3.1, pp3c14_9430v3.1, pp3c14_21860v3.1,
pp3c24_10060v3.1, pp3c18_1280v3.1, pp3c12_17600v3.1, pp3c17_18010v3.1, pp3c20_6220v3.1, pp3c25_1640v3.1, pp3c2_19710v3.1, pp3c11_2890v3.1, pp3c9_25980v3.1, pp3c7_20890v3.1, pp3c23_11510v3.1, pp3c24_10090v3.1, pp3c1_24600v3.1, pp3c12_17690v3.1, pp3c18_21750v3.1, pp3c22_1090v3.1, pp3c7_10050v3.1

U12-type-intron-specific minor spliceosome (12):
pp3c16_13430v3.1, pp3c18_1910v3.1, pp3c5_17010v3.1, pp3c19_2430v3.1, pp3c3_25240v3.1, pp3c18_13370v3.1, pp3c21_7260v3.1, pp3c12_15180v3.1, pp3c17_4760v3.1, pp3c25_8310v3.1, pp3c1_20040v3.1, pp3c4_26280v3.1

Spliceosome-associated non-snRNP MOS4-associated complex (25):
pp3c12_6510v3.1, pp3c13_10420v3.1, pp3c13_15060v3.1, pp3c14_6200v3.1, pp3c15_21980v3.1, pp3c16_5930v3.1, pp3c16_8560v3.1, pp3c17_13030v3.1, pp3c17_13031v3.1, pp3c18_8200v3.1, pp3c1_10210v3.1, pp3c1_11070v3.1, pp3c1_39750v3.1, pp3c21_9820v3.1, pp3c2_11360v3.1, pp3c2_27530v3.1, pp3c3_10050v3.1, pp3c3_10720v3.1, pp3c3_17580v3.1, pp3c5_15120v3.1, pp3c5_15520v3.1, pp3c5_27650v3.1, pp3c5_9900v3.1, pp3c6_19920v3.1, pp3c9_17380v3.1

Spliceosome-associated non-snRNP factor activities (32):
pp3c1_35700v3.1, pp3c16_18970v3.1, pp3c12_1830v3.1, pp3c18_16140v3.1, pp3c2_2470v3.1, pp3c17_20550v3.1, pp3s152_10v3.1, pp3c9_3840v3.1, pp3c6_29690v3.1, pp3c6_9110v3.1, pp3c11_26740v3.1, pp3c14_23400v3.1, pp3c19_14100v3.1, pp3c5_2080v3.1, pp3c25_3500v3.1, pp3c6_29580v3.1, pp3c19_7020v3.1, pp3c1_27480v3.1, pp3c15_9260v3.1, pp3c5_15600v3.1, pp3c1_35390v3.1, pp3c17_17620v3.1, pp3c21_4170v3.1, pp3c16_1000v3.1, pp3c7_5100v3.1,
pp3c5_15610v3.1, pp3c7_2610v3.1, pp3c17_4050v3.1, pp3c19_4680v3.1, pp3c11_23660v3.1, pp3c20_7750v3.1, pp3c11_26750v3.1

Spliceosome assembly and disassembly (15):
pp3c19_6430v3.1 pp3c22_1760v3.1 pp3c2_9850v3.1 pp3c23_5290v3.1 pp3c1_18490v3.1 pp3c5_20240v3.1 pp3c18_5230v3.1 pp3c7_5890v3.1 pp3c23_12820v3.1 pp3c6_15830v3.1 pp3c1_35880v3.1 pp3c24_1890v3.1 pp3c11_18810v3.1 pp3s62_10v3.1 pp3c9_18320v3.1

Degrading (1):
pp3c24_19510v3.1

MapMan bin: RNA processing > pre-RNA splicing
Identifier: 16.1
Parent bin: RNA processing
Child terms with annotated genes: RNA processing > pre-RNA splicing > U2-type-intron-specific major spliceosome (117); RNA processing > pre-RNA splicing > U12-type-intron-specific minor spliceosome (12); RNA processing > pre-RNA splicing > spliceosome-associated non-snRNP MOS4-associated complex (MAC) (25); RNA processing > pre-RNA splicing > spliceosome-associated non-snRNP factor activities (32); RNA processing > pre-RNA splicing > spliceosome assembly and disassembly (15); RNA processing > pre-RNA splicing > intron-lariat-RNA degrading (1)
